MapMan bin: Cell cycle organisation > DNA replication > telomere replication > telomerase ribonucleoprotein complex > associated component POT
Species: Oryza brachyantha
Database: MapMan bin assignment (PLAZA 5.0)
Identifier: 13.2.5.1.2
Parent bin: Cell cycle organisation > DNA replication > telomere replication > telomerase ribonucleoprotein complex

Genes assigned to this bin (1):
- OB04G22830
